Monobactam biosynthesis - Paracoccus aerodenitrificans
KEGG pathway paez00261
Organism: Paracoccus aerodenitrificans (Prokaryotes > Bacteria > Alphaproteobacteria > Paracoccus)
Genes are placed on KEGG's reference pathway by orthology. The organism may not use every step.
Class: Metabolism > Biosynthesis of other secondary metabolites

Reactions:
- L-Aspartate => 4-Phospho-L-aspartate. ATP + L-Aspartate <=> ADP + 4-Phospho-L-aspartate (R00480, EC 2.7.2.4). Catalysed by aspartate kinase: PAE61_06525, PAE61_14300.
- Sulfate => Adenylyl sulfate. ATP + Sulfate <=> Diphosphate + Adenylyl sulfate (R00529, EC 2.7.7.4). Catalysed by sulfate adenylyltransferase: PAE61_03270.
- Pyruvate + L-Aspartate 4-semialdehyde => (2S,4S)-4-Hydroxy-2,3,4,5-tetrahydrodipicolinate. L-Aspartate 4-semialdehyde + Pyruvate <=> (2S,4S)-4-Hydroxy-2,3,4,5-tetrahydrodipicolinate + H2O (R10147, EC 4.3.3.7). Catalysed by 4-hydroxy-tetrahydrodipicolinate synthase: PAE61_09505, dapA (PAE61_15350).
- (2S,4S)-4-Hydroxy-2,3,4,5-tetrahydrodipicolinate => 2,3,4,5-Tetrahydrodipicolinate. 2,3,4,5-Tetrahydrodipicolinate + NAD+ + H2O <=> (2S,4S)-4-Hydroxy-2,3,4,5-tetrahydrodipicolinate + NADH + H+ (R04198, EC 1.17.1.8). Catalysed by 4-hydroxy-tetrahydrodipicolinate reductase: dapB (PAE61_13135).
- (2S,4S)-4-Hydroxy-2,3,4,5-tetrahydrodipicolinate => 2,3,4,5-Tetrahydrodipicolinate. 2,3,4,5-Tetrahydrodipicolinate + NADP+ + H2O <=> (2S,4S)-4-Hydroxy-2,3,4,5-tetrahydrodipicolinate + NADPH + H+ (R04199, EC 1.17.1.8). Catalysed by 4-hydroxy-tetrahydrodipicolinate reductase: dapB.

Other genes on the map:
- asd (PAE61_15425): aspartate-semialdehyde dehydrogenase [K00133; EC 1.2.1.11]
- PAE61_17280: aspartate-semialdehyde dehydrogenase [K00133; EC 1.2.1.11]
